DTDP-L-rhamnose biosynthesis in Orrella dioscoreae

Class: Carbohydrate biosynthesis. Proteins placed by automatic annotation (unreviewed entries).

Member: dTDP-4-dehydrorhamnose 3,5-epimerase (EC 5.1.3.13). Genes: ODI_R0286 (A0A1C3K1Q7)
  dTDP-4-dehydro-6-deoxy-alpha-D-glucose = dTDP-4-dehydro-beta-L-rhamnose [RHEA:16969]
Member: dTDP-4-dehydrorhamnose reductase (EC 1.1.1.133). Genes: ODI_R0287 (A0A1C3K1Q8)
  dTDP-beta-L-rhamnose + NADP(+) = dTDP-4-dehydro-beta-L-rhamnose + NADPH + H(+) [RHEA:21796]
